L-arginine biosynthesis in Phytophthora kernoviae

Class: Amino-acid biosynthesis. Proteins placed by automatic annotation (unreviewed entries).

Sub-pathway: N(2)-acetyl-L-ornithine from L-glutamate
Step 1 of 4: amino-acid N-acetyltransferase (EC 2.3.1.1). Genes: BBO99_00001715 (A0A3R7H1F0)
  L-glutamate + acetyl-CoA = N-acetyl-L-glutamate + CoA + H(+) [RHEA:24292]
Step 1 of 4: amino-acid N-acetyltransferase (EC 2.3.1.1); glutamate N-acetyltransferase (EC 2.3.1.35). Genes: BBO99_00009247 (A0A421GD18)
  L-glutamate + acetyl-CoA = N-acetyl-L-glutamate + CoA + H(+) [RHEA:24292]
  N(2)-acetyl-L-ornithine + L-glutamate = N-acetyl-L-glutamate + L-ornithine [RHEA:15349]
Step 2 of 4: acetylglutamate kinase (EC 2.7.2.8); N-acetyl-gamma-glutamyl-phosphate reductase (EC 1.2.1.38). Genes: BBO99_00008758 (A0A421FHS6)
  N-acetyl-L-glutamate + ATP = N-acetyl-L-glutamyl 5-phosphate + ADP [RHEA:14629]
  N-acetyl-L-glutamate 5-semialdehyde + phosphate + NADP(+) = N-acetyl-L-glutamyl 5-phosphate + NADPH + H(+) [RHEA:21588]

Not placed at a step:
Member: S-(hydroxymethyl)glutathione dehydrogenase (EC 1.1.1.284); alcohol dehydrogenase (EC 1.1.1.1); alcohol dehydrogenase [NAD(P)(+)] (EC 1.1.1.71). Genes: BBO99_00004978 (A0A3R7GWT6)
  S-(hydroxymethyl)glutathione + NADP(+) = S-formylglutathione + NADPH + H(+) [RHEA:19981]
  S-(hydroxymethyl)glutathione + NAD(+) = S-formylglutathione + NADH + H(+) [RHEA:19985]
  a primary alcohol + NAD(+) = an aldehyde + NADH + H(+) [RHEA:10736]
  a secondary alcohol + NAD(+) = a ketone + NADH + H(+) [RHEA:10740]
Other members. Genes: BBO99_00008875 (A0A3R7HC21)
